Fatty Acid Degradation in Mycobacterium chlorophenolicum DSM 43826
Subsystem of EMBL GEMs Mycobacterium chlorophenolicum DSM 43826, a genome-scale metabolic model of Mycobacterium chlorophenolicum DSM 43826. It holds 3 reactions and 8 genes.
The model file names no subsystems; reactions are grouped by the subsystem or pathway that their identifiers have in BiGG, VMH, KEGG or MetaCyc, so a group may be only a fragment of its pathway.

1. Acyl-CoA dehydrogenase (butanoyl-CoA), EC 1.3.99.2
   Crotonoyl-CoA + H+ + NADH -> Butanoyl-CoA + NAD+  (cytosol)
   Genes: WP_048469311.1 or WP_048471711.1 or WP_048471864.1 or WP_048472023.1 or WP_048473204.1

2. Acyl-CoA dehydrogenase (hexanoyl-CoA), EC 1.3.1.44
   H+ + Trans-Hex-2-enoyl-CoA + NADH -> Hexanoyl-CoA (n-C6:0CoA) + NAD+  (cytosol)
   Genes: WP_048471711.1 or WP_048471864.1 or WP_048472023.1

3. Fatty acid  CoA ligase  tetradecanoate
   ATP + CoA + Tetradecanoate (n-C14:0) -> AMP + Diphosphate + Tetradecanoyl-CoA (n-C14:0CoA)  (cytosol)
   Genes: WP_048470128.1 or WP_048474185.1 or WP_053083126.1